Organism: Actibacterium mucosum KCTC 23349. Proteins placed by automatic annotation (unreviewed entries).

Member: tRNA (guanine(46)-N(7))-methyltransferase (EC 2.1.1.33). Genes: trmB (ACMU_09210, A0A037ZJZ5)
  guanosine(46) in tRNA + S-adenosyl-L-methionine = N(7)-methylguanosine(46) in tRNA + S-adenosyl-L-homocysteine [RHEA:42708]

Pathway: N(7)-methylguanine-tRNA biosynthesis (trna modification) in Actibacterium mucosum KCTC 23349.
